Nucleotides and nucleic acids in Mycoplasma flocculare ATCC 27399 Ms42
Subsystem of EMBL GEMs Mycoplasma flocculare ATCC 27399 Ms42, a genome-scale metabolic model of Mycoplasma flocculare ATCC 27399 Ms42. It holds 5 reactions and 1 gene.
The model file names no subsystems; reactions are grouped by the subsystem or pathway that their identifiers have in BiGG, VMH, KEGG or MetaCyc, so a group may be only a fragment of its pathway.

1. 3  nucleotidase  3  AMP (3NUCLE1), EC 3.1.3.6
   H2O + 3'-AMP -> Adenosine + Phosphate  (cytosol)
   Genes: WP_002557968.1

2. 3  nucleotidase  3  UMP (3NUCLE2), EC 3.1.3.6
   H2O + 3'-UMP -> Phosphate + Uridine  (cytosol)
   Genes: WP_002557968.1

3. 3  nucleotidase  3  cMP (3NUCLE3), EC 3.1.3.6
   H2O + 3'-cmp -> Cytidine + Phosphate  (cytosol)
   Genes: WP_002557968.1

4. 3  nucleotidase  guanosine 3  phosphate (3NUCLE4), EC 3.1.3.6
   H2O + 3'-GMP -> Guanosine + Phosphate  (cytosol)
   Genes: WP_002557968.1

5. NAD kinase  dGTP (NADK3), EC 2.7.1.23
   DGTP + NAD+ -> DGDP + H+ + NADP+  (cytosol)